N(7)-methylguanine-tRNA biosynthesis in Piptocephalis cylindrospora

Class: tRNA modification. Proteins placed by automatic annotation (unreviewed entries).

Member: tRNA (guanine(46)-N(7))-methyltransferase (EC 2.1.1.33). Genes: TRM8 (BJ684DRAFT_22074, A0A4P9XYB8)
  guanosine(46) in tRNA + S-adenosyl-L-methionine = N(7)-methylguanosine(46) in tRNA + S-adenosyl-L-homocysteine [RHEA:42708]
